Organism: Aquirufa nivalisilvae HME7025, genome GCF_003143535.1 (Bacteroidota); 17 of 23 orthologous groups of one pathway present.

- AroGA, 3-deoxy-D-arabino-heptulosonate 7-phosphate (DAHP) synthase (COG2876; EC 2.5.1.54): HME7025_RS04310 (WP_109322460.1, 364 aa)
- AroB, 3-dehydroquinate synthetase (COG0337; EC 4.2.3.4): HME7025_RS04340 (WP_109322466.1, 342 aa), HME7025_RS04845 (WP_109322558.1, 381 aa)
- AroQ, 3-dehydroquinate dehydratase (COG0757; EC 4.2.1.10): HME7025_RS04690 (WP_109322529.1, 141 aa)
- AroE, Shikimate 5-dehydrogenase (COG0169; EC 1.1.1.25): HME7025_RS02115 (WP_109322055.1, 252 aa)
- AroK, Shikimate kinase (COG0703; EC 2.7.1.71): HME7025_RS04630 (WP_109322518.1, 173 aa)
- AroA, 5-enolpyruvylshikimate-3-phosphate synthase (COG0128; EC 2.5.1.19): HME7025_RS02430 (WP_109322110.1, 413 aa)
- AroC, Chorismate synthase (COG0082; EC 4.2.3.5): HME7025_RS02155 (WP_109322062.1, 361 aa)
- PheA, Chorismate mutase (COG1605; EC 5.4.99.5): HME7025_RS04310 (WP_109322460.1, 364 aa), HME7025_RS07100 (WP_109322967.1, 359 aa)
- PheA2, Prephenate dehydratase (COG0077; EC 4.2.1.51): HME7025_RS07100 (WP_109322967.1, 359 aa)
- TyrA, Prephenate dehydrogenase (COG0287; EC 1.3.1.12): HME7025_RS02800 (WP_109322182.1, 287 aa)
- TrpE, Anthranilate/para-aminobenzoate synthases component I (COG0147): HME7025_RS01805 (WP_109321997.1, 473 aa), HME7025_RS06205 (WP_109322797.1, 324 aa)
- PabA, Anthranilate/para-aminobenzoate synthase component II (glutamine amidotransferase) (COG0512): HME7025_RS01810 (WP_109321998.1, 187 aa)
- TrpD, Anthranilate phosphoribosyltransferase glycosyltransferase domain (COG0547; EC 2.4.2.18): HME7025_RS01815 (WP_109321999.1, 329 aa)
- TrpF, Phosphoribosylanthranilate isomerase (COG0135; EC 5.3.1.24): HME7025_RS01825 (WP_109322001.1, 205 aa), HME7025_RS05885 (WP_130925088.1, 205 aa)
- TrpC, Indole-3-glycerol phosphate synthase (COG0134; EC 4.1.1.48): HME7025_RS01820 (WP_109322000.1, 262 aa)
- TrpA, Tryptophan synthase alpha chain (COG0159; EC 4.2.1.20): HME7025_RS01835 (WP_109322002.1, 259 aa)
- TrpB, Tryptophan synthase beta chain (COG0133; EC 4.2.1.20): HME7025_RS01830 (WP_109324899.1, 394 aa)
Not found in this genome: AroG1 (COG0722), AroG2 (COG3200), AroD (COG0710), AroK2 (COG1685), AroH (COG4401), TrpB2 (COG1350)

Pathway or system: Aromatic amino acid biosynthesis.
